A KEGG organism pathway
Organism: Gambusia affinis (western mosquitofish) (Eukaryotes > Animals > Fishes > other Teleostei)
Derived from the reference map by orthology, which does not show that the pathway is active here.

[Reaction sequence 1]
1) Ammonia => Carbamoyl phosphate. 2 ATP + Ammonia + CO2 + H2O <=> 2 ADP + Orthophosphate + Carbamoyl phosphate (R00149, EC 6.3.4.16). Catalysed by carbamoyl-phosphate synthase (ammonia): cps1 (122839359).
2) Carbamoyl phosphate + L-Ornithine => L-Citrulline. Carbamoyl phosphate + L-Ornithine <=> Orthophosphate + L-Citrulline (R01398, EC 2.1.3.3). Catalysed by ornithine carbamoyltransferase: otc (122840283).
3) L-Citrulline + L-Aspartate => N-(L-Arginino)succinate. ATP + L-Citrulline + L-Aspartate <=> AMP + Diphosphate + N-(L-Arginino)succinate (R01954, EC 6.3.4.5). Catalysed by argininosuccinate synthase: ass1 (122819456).
4) N-(L-Arginino)succinate => L-Arginine + Fumarate. N-(L-Arginino)succinate <=> Fumarate + L-Arginine (R01086, EC 4.3.2.1). Catalysed by argininosuccinate lyase: asl (122844553).
5) L-Arginine => L-Ornithine + Urea. L-Arginine + H2O <=> L-Ornithine + Urea (R00551, EC 3.5.3.1). Catalysed by arginase: arg2 (122845849), arg1 (122823041).

[Reaction sequence 2 (genes listed for only part of it)]
1) Ammonia => L-Glutamine. ATP + L-Glutamate + Ammonia <=> ADP + Orthophosphate + L-Glutamine (R00253, EC 6.3.1.2). Catalysed by glutamine synthetase: 122819194, glulb (122838141), glula (122841223).
2) L-Glutamine => Carbamoyl phosphate. 2 ATP + L-Glutamine + HCO3- + H2O <=> 2 ADP + Orthophosphate + L-Glutamate + Carbamoyl phosphate (R00575, EC 6.3.5.5). Catalysed by carbamoyl-phosphate synthase / aspartate carbamoyltransferase / dihydroorotase: cad (122825206).
3) Carbamoyl phosphate => L-Citrulline. Reaction R01398 (otc), as in step 2 of reaction sequence 1.
4) L-Citrulline => N-(L-Arginino)succinate. Reaction R01954 (ass1), as in step 3 of reaction sequence 1.
5) N-(L-Arginino)succinate => L-Arginine. Reaction R01086 (asl), as in step 4 of reaction sequence 1.
6) L-Arginine => CO2 + Ammonia. Reaction R13308. No gene is listed for this step.

[Further reactions]
* L-Glutamate => N-Acetyl-L-glutamate. Acetyl-CoA + L-Glutamate <=> CoA + N-Acetyl-L-glutamate (R00259, EC 2.3.1.1). Catalysed by N-acetylglutamate synthase: nags (122821339).
* N-Acetylornithine => L-Ornithine. N-Acetylornithine + H2O <=> Acetate + L-Ornithine (R00669, EC 3.5.1.14). Catalysed by aminoacylase: 122834516.
* L-Glutamate <=> Ammonia. L-Glutamate + NAD+ + H2O <=> 2-Oxoglutarate + Ammonia + NADH + H+ (R00243, EC 1.4.1.3). Catalysed by glutamate dehydrogenase (NAD(P)+): glud1b (122823260), 122842799.
* L-Glutamate <=> Ammonia. L-Glutamate + NADP+ + H2O <=> 2-Oxoglutarate + Ammonia + NADPH + H+ (R00248, EC 1.4.1.3). Catalysed by glutamate dehydrogenase (NAD(P)+): glud1b, 122842799.
* L-Arginine <=> L-Citrulline. 2 L-Arginine + 4 Oxygen + 3 NADPH + 3 H+ <=> 2 Nitric oxide + 2 L-Citrulline + 3 NADP+ + 4 H2O (R00557, EC 1.14.13.39). Catalysed by nitric-oxide synthase, brain: nos1 (122827934).
* L-Glutamine => Ammonia. L-Glutamine + H2O <=> L-Glutamate + Ammonia (R00256, EC 3.5.1.2, 6.3.5.5). Catalysed by glutaminase: 122827026, 122839137, gls2b (122834556), glsb (122840008); carbamoyl-phosphate synthase / aspartate carbamoyltransferase / dihydroorotase: cad.
* 2-Oxoglutarate => L-Glutamate. L-Alanine + 2-Oxoglutarate <=> Pyruvate + L-Glutamate (R00258, EC 2.6.1.2). Catalysed by alanine transaminase: 122841253, si:ch211-217a12.1 (122823916), 122838253, 122838254, 122838255, gpt (122841054).
* 2-Oxoglutarate => L-Glutamate. L-Aspartate + 2-Oxoglutarate <=> Oxaloacetate + L-Glutamate (R00355, EC 2.6.1.1). Catalysed by aspartate aminotransferase, cytoplasmic: 122830292, got1 (122842394); aspartate aminotransferase, mitochondrial: got2b (122843286).

[Compounds on the reference map, across all species]
CO2; Ammonia; L-Glutamate; 2-Oxoglutarate; L-Aspartate; L-Arginine; L-Glutamine; L-Ornithine; Urea; Fumarate; Carbamoyl phosphate; L-Citrulline; N-Acetylornithine; N-Acetyl-L-glutamate; Urea-1-carboxylate; N-Acetyl-L-glutamate 5-semialdehyde; N-(L-Arginino)succinate; N-Acetyl-L-glutamate 5-phosphate; N-Acetyl-L-citrulline; LysW-L-glutamate; LysW-L-glutamyl 5-phosphate; LysW-L-glutamate 5-semialdehyde; LysW-L-ornithine

Name of this pathway: Arginine biosynthesis - Gambusia affinis (western mosquitofish)
KEGG pathway gaf00220
Class: Metabolism > Amino acid metabolism

[Modules complete in this genome]
* Urea cycle (M00029)
* Arginine biosynthesis, ornithine => arginine (M00844)

[Related pathways]
* Citrate cycle (TCA cycle); Pyrimidine metabolism; Alanine, aspartate and glutamate metabolism; Arginine and proline metabolism; D-Amino acid metabolism; Nitrogen metabolism
